A KEGG organism pathway
Organism: Corticium candelabrum (Eukaryotes > Animals > other Metazoa > Poriferans)
Genes are placed on KEGG's reference pathway by orthology. The organism may not use every step.
Only part of this genome's gene assignments is listed here.

Interactions and regulation (reference wiring, genes placed by orthology)
  134181981 [VAMP2] activates 134185513 [STX1A].
  134191316 [VAMP4] activates 134185513 [STX1A].
  134191316 [VAMP4] activates the complex of 134178370 [STX16] + 134190594 [STX6].
  134180991 [BET1] activates the complex of 134191363 [SEC22] + 134180255 [STX5].
  134191363 [SEC22] activates the complex of 134197059 [SEC20] + 134192667 [USE1] + 134191018 [STX18].

Genes
  134185513: syntaxin 1A [K04560]
  134178370: syntaxin 16 [K08489]
  134180255: syntaxin 5 [K08490]
  134193941: syntaxin 17 [K08491]
  134191018: syntaxin 18 [K08492]
  134197358: Golgi SNAP receptor complex member 1 [K08495]
  134197059: protein transport protein SEC20 [K08497]
  134190594: syntaxin 6 [K08498]
  134180991: BET1-like protein [K08504]
  134192667: unconventional SNARE in the endoplasmic reticulum protein 1 [K08507]
  134188493: synaptosomal-associated protein 29 [K08509]
  134191316: vesicle-associated membrane protein 4 [K08513]
  134195865: synaptobrevin homolog YKT6 [K08516]
  134191363: vesicle transport protein SEC22 [K08517]
  134181981: vesicle-associated membrane protein 2 [K13504]

This pathway is SNARE interactions in vesicular transport - Corticium candelabrum.
KEGG pathway cclm04130
Class: Genetic Information Processing > Folding, sorting and degradation
